A KEGG organism pathway
Organism: Magallana gigas (Pacific oyster) (Eukaryotes > Animals > other Protostomes > Mollusks)
Derived from the reference map by orthology, which does not show that the pathway is active here.

Reaction sequence 1
(1) Pyruvate + Thiamin diphosphate => 2-(alpha-Hydroxyethyl)thiamine diphosphate. Pyruvate + Thiamin diphosphate <=> 2-(alpha-Hydroxyethyl)thiamine diphosphate + CO2 (R00014, EC 1.2.4.1). Catalysed by pyruvate dehydrogenase E1 component subunit alpha: 105331349, 136271753; pyruvate dehydrogenase E1 component subunit beta: 105338756.
(2) 2-(alpha-Hydroxyethyl)thiamine diphosphate + Enzyme N6-(lipoyl)lysine <=> [Dihydrolipoyllysine-residue acetyltransferase] S-acetyldihydrolipoyllysine + Thiamin diphosphate (R03270, EC 1.2.4.1). Catalysed by pyruvate dehydrogenase E1 component subunit alpha: 105331349, 136271753; pyruvate dehydrogenase E1 component subunit beta: 105338756.
(3) [Dihydrolipoyllysine-residue acetyltransferase] S-acetyldihydrolipoyllysine <=> Acetyl-CoA + Enzyme N6-(dihydrolipoyl)lysine. Acetyl-CoA + Enzyme N6-(dihydrolipoyl)lysine <=> CoA + [Dihydrolipoyllysine-residue acetyltransferase] S-acetyldihydrolipoyllysine (R02569, EC 2.3.1.12). Catalysed by pyruvate dehydrogenase E2 component (dihydrolipoyllysine-residue acetyltransferase): 105317497.
  Alternative to steps 1-3: Pyruvate => Acetyl-CoA. Pyruvate + CoA + NAD+ <=> Acetyl-CoA + CO2 + NADH + H+ (R00209, EC 1.2.1.104). Catalysed by pyruvate dehydrogenase E1 component subunit alpha: 105331349, 136271753; pyruvate dehydrogenase E1 component subunit beta: 105338756; dihydrolipoyl dehydrogenase: 105339502; pyruvate dehydrogenase E2 component (dihydrolipoyllysine-residue acetyltransferase): 105317497.
(4) Enzyme N6-(dihydrolipoyl)lysine <=> Enzyme N6-(lipoyl)lysine. Enzyme N6-(dihydrolipoyl)lysine + NAD+ <=> Enzyme N6-(lipoyl)lysine + NADH + H+ (R07618, EC 1.8.1.4). Catalysed by dihydrolipoyl dehydrogenase: 105339502.

Further reactions
  (S)-Malate <=> Pyruvate + CO2. (S)-Malate + NADP+ <=> Pyruvate + CO2 + NADPH + H+ (R00216, EC 1.1.1.40). Catalysed by malate dehydrogenase (oxaloacetate-decarboxylating)(NADP+): 105337061.
  Oxaloacetate <=> (S)-Malate. (S)-Malate + NAD+ <=> Oxaloacetate + NADH + H+ (R00342, EC 1.1.1.37). Catalysed by malate dehydrogenase: 105343888; malate dehydrogenase: 105333137.
  Phosphoenolpyruvate => Pyruvate. ATP + Pyruvate <=> ADP + Phosphoenolpyruvate (R00200, EC 2.7.1.40). Catalysed by pyruvate kinase: 105330868, 105335442.
  Acetyl phosphate => Acetate. Acetyl phosphate + H2O <=> Acetate + Orthophosphate (R00317, EC 3.6.1.7). Catalysed by acylphosphatase: 105318558, 105318570, 105328485.
  Acetate <=> Acetyl adenylate. ATP + Acetate <=> Diphosphate + Acetyl adenylate (R00316, EC 6.2.1.1). Catalysed by acetyl-CoA synthetase: 105318496, 105319828.
  Acetyl adenylate <=> Acetyl-CoA. Acetyl adenylate + CoA <=> AMP + Acetyl-CoA (R00236, EC 6.2.1.1). Catalysed by acetyl-CoA synthetase: 105318496, 105319828.
  Acetyl-CoA => Acetoacetyl-CoA. 2 Acetyl-CoA <=> CoA + Acetoacetyl-CoA (R00238, EC 2.3.1.9). Catalysed by acetyl-CoA C-acetyltransferase: 105348136.
  Pyruvate => Oxaloacetate. ATP + Pyruvate + HCO3- <=> ADP + Orthophosphate + Oxaloacetate (R00344, EC 6.4.1.1). Catalysed by pyruvate carboxylase: 105326362.
  Acetyl-CoA => Malonyl-CoA. ATP + Acetyl-CoA + HCO3- <=> ADP + Orthophosphate + Malonyl-CoA (R00742, EC 6.4.1.2). Catalysed by acetyl-CoA carboxylase / biotin carboxylase 1: 105326240, 105343342.
  (R)-Lactate => Pyruvate. (R)-Lactate + 2 Ferricytochrome c <=> Pyruvate + 2 Ferrocytochrome c + 2 H+ (R00197, EC 1.1.2.4). Catalysed by D-lactate dehydrogenase (cytochrome): 105332855.
  Phosphoenolpyruvate => Pyruvate. Nucleoside triphosphate + Pyruvate <=> NDP + Phosphoenolpyruvate (R02320, EC 2.7.1.40). Catalysed by pyruvate kinase: 105330868, 105335442.
  Oxaloacetate <=> Phosphoenolpyruvate. GTP + Oxaloacetate <=> GDP + Phosphoenolpyruvate + CO2 (R00431, EC 4.1.1.32). Catalysed by phosphoenolpyruvate carboxykinase (GTP): 105326051, Pepck (105326107).
  Oxaloacetate <=> Phosphoenolpyruvate. ITP + Oxaloacetate <=> IDP + Phosphoenolpyruvate + CO2 (R00726, EC 4.1.1.32). Catalysed by phosphoenolpyruvate carboxykinase (GTP): 105326051, Pepck.
  (S)-Malate <=> Fumarate. (S)-Malate <=> Fumarate + H2O (R01082, EC 4.2.1.2). Catalysed by fumarate hydratase, class I: 105322330; fumarate hydratase, class II: 105320391.
  Acetaldehyde <=> Acetate. Acetaldehyde + NAD+ + H2O <=> Acetate + NADH + H+ (R00710, EC 1.2.1.3). Catalysed by aldehyde dehydrogenase (NAD+): 105334225, 105344389; aldehyde dehydrogenase family 9 member A1: 105326193; aldehyde dehydrogenase family 7 member A1: 105327683.
  Ethanol <=> Acetaldehyde. Ethanol + NAD+ <=> Acetaldehyde + NADH + H+ (R00754, EC 1.1.1.1). Catalysed by S-(hydroxymethyl)glutathione dehydrogenase / alcohol dehydrogenase: 105336470.
  (R)-S-Lactoylglutathione => (R)-Lactate. (R)-S-Lactoylglutathione + H2O <=> Glutathione + (R)-Lactate (R01736, EC 3.1.2.6). Catalysed by hydroxyacylglutathione hydrolase: 105331942.
  (R)-Lactaldehyde <=> Methylglyoxal. (R)-Lactaldehyde + NAD+ <=> Methylglyoxal + NADH + H+ (R02527, EC 1.1.1.79). Catalysed by glyoxylate/hydroxypyruvate reductase: 105336882, 105338913, 105340243, 105341870, 105343645.
  (R)-S-Lactoylglutathione <=> Methylglyoxal. (R)-S-Lactoylglutathione <=> Glutathione + Methylglyoxal (R02530, EC 4.4.1.5). Catalysed by lactoylglutathione lyase: 105321940.

Compounds on the reference map, across all species
Pyruvate; Acetyl-CoA; Acetate; Oxaloacetate; Succinate; Formate; Thiamin diphosphate; Phosphoenolpyruvate; Malonyl-CoA; Acetaldehyde; Fumarate; (S)-Malate; (S)-Lactate; Acetyl phosphate; (R)-Lactate; Acetoacetyl-CoA; (S)-Lactaldehyde; Ethanol; Methylglyoxal; (R)-Lactaldehyde; (R)-2-Hydroxybutane-1,2,4-tricarboxylate; (R)-2-Ethylmalate; alpha-Isopropylmalate; Acetylenedicarboxylate; (R)-S-Lactoylglutathione; 2-Hydroxyethylenedicarboxylate; 2-(alpha-Hydroxyethyl)thiamine diphosphate; Acetyl adenylate; 2-Propylmalate; Enzyme N6-(lipoyl)lysine; Enzyme N6-(dihydrolipoyl)lysine; [Dihydrolipoyllysine-residue acetyltransferase] S-acetyldihydrolipoyllysine

This pathway is Pyruvate metabolism - Magallana gigas (Pacific oyster).
KEGG pathway crg00620
Class: Metabolism > Carbohydrate metabolism

Modules complete in this genome
  Pyruvate oxidation, pyruvate => acetyl-CoA (M00307)

Related pathways
  Glycolysis / Gluconeogenesis; Citrate cycle (TCA cycle); Fatty acid biosynthesis; Alanine, aspartate and glutamate metabolism; Glycine, serine and threonine metabolism; Valine, leucine and isoleucine biosynthesis; Lysine biosynthesis; Glyoxylate and dicarboxylate metabolism; Propanoate metabolism; Butanoate metabolism; Nicotinate and nicotinamide metabolism
